A KEGG organism pathway
Organism: Candidatus Bipolaricaulis sibiricus (Prokaryotes > Bacteria > Bacteria incertae sedis > Bipolaricaulis)
Projected from a reference pathway through KEGG orthologs, so not all of it need apply to this organism.

Reaction sequence 1:
1. L-Serine => O-Acetyl-L-serine. L-Serine + Acetyl-CoA <=> O-Acetyl-L-serine + CoA (R00586, EC 2.3.1.30). Catalysed by serine O-acetyltransferase: BIP78_1384.
2. O-Acetyl-L-serine + Hydrogen sulfide => L-Cysteine. O-Acetyl-L-serine + Hydrogen sulfide <=> L-Cysteine + Acetate (R00897, EC 2.5.1.47). Catalysed by cysteine synthase: BIP78_0903, BIP78_1385.

Further reactions:
* 3'-Phosphoadenylyl sulfate => Adenylyl sulfate. 3'-Phosphoadenylyl sulfate + H2O <=> Adenylyl sulfate + Orthophosphate (R00508, EC 3.1.3.7). Catalysed by bifunctional oligoribonuclease and PAP phosphatase NrnA: BIP78_0069.

Name of this pathway: Sulfur metabolism - Candidatus Bipolaricaulis sibiricus
KEGG pathway bih00920
Class: Metabolism > Energy metabolism

Modules complete in this genome:
* Cysteine biosynthesis, serine => cysteine (M00021)
